Tetrahydrobiopterin biosynthesis in Porphyra umbilicalis

Class: Cofactor biosynthesis. Proteins placed by automatic annotation (unreviewed entries).

Other members. Genes: BU14_0930s0005 (A0A1X6NP04), BU14_0158s0027 (A0A1X6P8K1)
